One subsystem of AGORA2 Ruminococcus callidus ATCC 2776001, a genome-scale metabolic model of Ruminococcus callidus ATCC 2776001, version 2.01: 11 reactions and 11 genes.

- N6-(1,2-Dicarboxyethyl)-AMP <=> AMP + Fumarate in the cytosol. adenylsuccinate lyase (EC 4.3.2.2), encoded by g.215865.CDS.2208 or g.215865.CDS.2208.
- (S)-2-[5-Amino-1-(5-phospho-D-ribosyl)imidazole-4-carboxamido]succinate <=> 5-Amino-1-(5-Phospho-D-ribosyl)imidazole-4-carboxamide + Fumarate in the cytosol. adenylosuccinate lyase (EC 4.3.2.2), encoded by g.215865.CDS.2208 or g.215865.CDS.2208.
- 10-Formyltetrahydrofolate + 5-Amino-1-(5-Phospho-D-ribosyl)imidazole-4-carboxamide <=> 5-Formamido-1-(5-phospho-D-ribosyl)imidazole-4-carboxamide + 5,6,7,8-Tetrahydrofolate in the cytosol. Phosphoribosylaminoimidazolecarboxamide Formyltransferase (EC 2.1.2.3), encoded by g.215865.CDS.540 and g.215865.CDS.540.
- H2O + IMP <=> 5-Formamido-1-(5-phospho-D-ribosyl)imidazole-4-carboxamide in the cytosol. IMP Cyclohydrolase (EC 2.1.2.3, 3.5.4.10), encoded by g.215865.CDS.540 and g.215865.CDS.540.
- L-glutamine + H2O + 5-Phospho-alpha-D-ribose 1-diphosphate => L-glutamate + Diphosphate + 5-Phospho-beta-D-ribosylamine in the cytosol. Glutamine Phosphoribosyldiphosphate Amidotransferase (EC 2.4.2.14), encoded by (g.215865.CDS.218 or g.215865.CDS.756) or g.215865.CDS.1668.
- ATP + Glycine + 5-Phospho-beta-D-ribosylamine => ADP + N1-(5-Phospho-D-ribosyl)glycinamide + H+ + phosphate in the cytosol. phosphoribosylglycinamide synthetase (EC 6.3.4.13), encoded by g.215865.CDS.116.
- 10-Formyltetrahydrofolate + N1-(5-Phospho-D-ribosyl)glycinamide => N2-Formyl-N1-(5-phospho-D-ribosyl)glycinamide + H+ + 5,6,7,8-Tetrahydrofolate in the cytosol. phosphoribosylglycinamide formyltransferase, irreversible (EC 2.1.2.2), encoded by g.215865.CDS.908 or g.215865.CDS.908.
- ATP + N2-Formyl-N1-(5-phospho-D-ribosyl)glycinamide + L-glutamine + H2O => ADP + 2-(Formamido)-N1-(5-phospho-D-ribosyl)acetamidine + L-glutamate + H+ + phosphate in the cytosol. Phosphoribosylformylglycinamidine Synthase (EC 6.3.5.3), encoded by g.215865.CDS.2336 and unknown gene and g.215865.CDS.2336.
- ATP + 2-(Formamido)-N1-(5-phospho-D-ribosyl)acetamidine => ADP + 5-amino-1-(5-phospho-D-ribosyl)imidazole + 2 H+ + phosphate in the cytosol. phosphoribosylaminoimidazole synthase (EC 6.3.3.1), encoded by g.215865.CDS.501 or g.215865.CDS.501.
- 5-amino-1-(5-phospho-D-ribosyl)imidazole + ATP + Bicarbonate => 5-amino-1-(5-phospho-D-ribosyl)imidazole-4-carboxylate + ADP + H+ + phosphate in the cytosol. Phosphoribosylaminoimidazole carboxylase (EC 4.1.1.21), encoded by g.215865.CDS.106 and unknown gene.
- 5-amino-1-(5-phospho-D-ribosyl)imidazole-4-carboxylate + L-aspartate + ATP => (S)-2-[5-Amino-1-(5-phospho-D-ribosyl)imidazole-4-carboxamido]succinate + ADP + H+ + phosphate in the cytosol. phosphoribosylaminoimidazolesuccinocarboxamide synthase (EC 6.3.2.6), encoded by g.215865.CDS.495 or g.215865.CDS.501.

Genes: g.215865.CDS.2208, g.215865.CDS.540, g.215865.CDS.106, g.215865.CDS.908, g.215865.CDS.218, g.215865.CDS.756, g.215865.CDS.1668, g.215865.CDS.116, g.215865.CDS.501, g.215865.CDS.495, g.215865.CDS.2336

Subsystem: Purine synthesis